Organism: Butyricimonas faecihominis. Proteins placed by automatic annotation (unreviewed entries).

Sub-pathway: protein N(6)-(lipoyl)lysine from octanoyl-[acyl-carrier-protein]
Step 1 of 2: lipoyl(octanoyl) transferase (EC 2.3.1.181). Genes: lipB (GGR14_000169, A0A7W6HTX8)
  octanoyl-[ACP] + L-lysyl-[protein] = N(6)-octanoyl-L-lysyl-[protein] + holo-[ACP] + H(+) [RHEA:17665]
Step 2 of 2: lipoyl synthase (EC 2.8.1.8). Genes: lipA (GGR14_000168, A0A7W6MWW4)
  [[Fe-S] cluster scaffold protein carrying a second [4Fe-4S](2+) cluster] + N(6)-octanoyl-L-lysyl-[protein] + 2 oxidized [2Fe-2S]-[ferredoxin] + 2 S-adenosyl-L-methionine + 4 H(+) = [[Fe-S] cluster scaffold protein] + N(6)-[(R)-dihydrolipoyl]-L-lysyl-[protein] + 4 Fe(3+) + 2 hydrogen sulfide + 2 5'-deoxyadenosine + 2 L-methionine + 2 reduced [2Fe-2S]-[ferredoxin] [RHEA:16585]

Pathway: protein lipoylation via endogenous pathway (protein modification) in Butyricimonas faecihominis.
